A KEGG organism pathway
Organism: Populus alba (white poplar) (Eukaryotes > Plants > Eudicots > Willow family)
Genes are placed on KEGG's reference pathway by orthology. The organism may not use every step.

[Reaction sequence 1 (genes listed for only part of it)]
Step 1: (6Z,9Z,12Z,15Z,18Z,21Z)-Tetracosahexaenoyl-CoA => (2E,6Z,9Z,12Z,15Z,18Z,21Z)-Tetracosaheptaenoyl-CoA. (6Z,9Z,12Z,15Z,18Z,21Z)-Tetracosahexaenoyl-CoA + Oxygen <=> (2E,6Z,9Z,12Z,15Z,18Z,21Z)-Tetracosaheptaenoyl-CoA + Hydrogen peroxide (R07934, EC 1.3.3.6). Catalysed by acyl-CoA oxidase: 118032493, 118037497, 118039118, 118043562, 118048503, 118050430, 118056657, 118062822.
Step 2: (2E,6Z,9Z,12Z,15Z,18Z,21Z)-Tetracosaheptaenoyl-CoA => (3R,6Z,9Z,12Z,15Z,18Z,21Z)-3-Hydroxytetracosahexaenoyl-CoA. Reaction R07935. No gene is listed for this step.
Step 3: (3R,6Z,9Z,12Z,15Z,18Z,21Z)-3-Hydroxytetracosahexaenoyl-CoA => (6Z,9Z,12Z,15Z,18Z,21Z)-3-Oxotetracosahexaenoyl-CoA. Reaction R07936. No gene is listed for this step.
Step 4: (6Z,9Z,12Z,15Z,18Z,21Z)-3-Oxotetracosahexaenoyl-CoA => (4Z,7Z,10Z,13Z,16Z,19Z)-Docosahexaenoyl-CoA. (4Z,7Z,10Z,13Z,16Z,19Z)-Docosahexaenoyl-CoA + Acetyl-CoA <=> CoA + (6Z,9Z,12Z,15Z,18Z,21Z)-3-Oxotetracosahexaenoyl-CoA (R07937, EC 2.3.1.16). Catalysed by acetyl-CoA acyltransferase 1: 118044135, 118054539, 118061407, 118061418.
Step 5: New starting compound: (6Z,9Z,12Z,15Z,18Z)-Tetracosapentaenoyl-CoA => (2E,6Z,9Z,12Z,15Z,18Z)-Tetracosahexaenoyl-CoA. (6Z,9Z,12Z,15Z,18Z)-Tetracosapentaenoyl-CoA + Oxygen <=> (2E,6Z,9Z,12Z,15Z,18Z)-Tetracosahexaenoyl-CoA + Hydrogen peroxide (R07950, EC 1.3.3.6). Catalysed by acyl-CoA oxidase: 118032493, 118037497, 118039118, 118043562, 118048503, 118050430, 118056657, 118062822.
Step 6: (2E,6Z,9Z,12Z,15Z,18Z)-Tetracosahexaenoyl-CoA => (3R,6Z,9Z,12Z,15Z,18Z)-3-Hydroxytetracosapentaenoyl-CoA. Reaction R07951. No gene is listed for this step.
Step 7: (3R,6Z,9Z,12Z,15Z,18Z)-3-Hydroxytetracosapentaenoyl-CoA => (6Z,9Z,12Z,15Z,18Z)-3-Oxotetracosapentaenoyl-CoA. Reaction R07952. No gene is listed for this step.
Step 8: (6Z,9Z,12Z,15Z,18Z)-3-Oxotetracosapentaenoyl-CoA => (4Z,7Z,10Z,13Z,16Z)-Docosapentaenoyl-CoA. (4Z,7Z,10Z,13Z,16Z)-Docosapentaenoyl-CoA + Acetyl-CoA <=> CoA + (6Z,9Z,12Z,15Z,18Z)-3-Oxotetracosapentaenoyl-CoA (R07953, EC 2.3.1.16). Catalysed by acetyl-CoA acyltransferase 1: 118044135, 118054539, 118061407, 118061418.

[Further reactions]
  (4Z,7Z,10Z,13Z,16Z,19Z)-Docosahexaenoyl-CoA => (4Z,7Z,10Z,13Z,16Z,19Z)-Docosahexaenoic acid. (4Z,7Z,10Z,13Z,16Z,19Z)-Docosahexaenoyl-CoA + H2O <=> CoA + (4Z,7Z,10Z,13Z,16Z,19Z)-Docosahexaenoic acid (R08180, EC 3.1.2.2). Catalysed by acyl-coenzyme A thioesterase 1/2/4: 118041654.
  Palmitoyl-CoA => Hexadecanoic acid. Palmitoyl-CoA + H2O <=> CoA + Hexadecanoic acid (R01274, EC 3.1.2.2). Catalysed by acyl-coenzyme A thioesterase 1/2/4: 118041654.
  Octadecanoyl-[acyl-carrier protein] => Oleoyl-[acyl-carrier protein]. Octadecanoyl-[acyl-carrier protein] + 2 Reduced ferredoxin + Oxygen + 2 H+ <=> Oleoyl-[acyl-carrier protein] + 2 Oxidized ferredoxin + 2 H2O (R03370, EC 1.14.19.2). Catalysed by acyl-[acyl-carrier protein] desaturase: 118029217, 118043142, 118043144, 118050355, 118055803.
  3-Oxostearoyl-CoA + NADPH + H+ => NADP+ + 3-Hydroxyoctadecanoyl-CoA. 3-Oxostearoyl-CoA + NADPH + H+ <=> 3-Hydroxyoctadecanoyl-CoA + NADP+ (R07759, EC 1.1.1.330). Catalysed by 17beta-estradiol 17-dehydrogenase / very-long-chain 3-oxoacyl-CoA reductase: 118033499, 118033507, 118053731, 118053739.
  3-Hydroxyoctadecanoyl-CoA => (2E)-Octadecenoyl-CoA. 3-Hydroxyoctadecanoyl-CoA <=> (2E)-Octadecenoyl-CoA + H2O (R07760, EC 4.2.1.134). Catalysed by very-long-chain (3R)-3-hydroxyacyl-CoA dehydratase: 118045675, 118063184.
  NADPH + H+ + (2E)-Octadecenoyl-CoA => Stearoyl-CoA. (2E)-Octadecenoyl-CoA + NADPH + H+ <=> Stearoyl-CoA + NADP+ (R07761, EC 1.3.1.93). Catalysed by very-long-chain enoyl-CoA reductase: 118052410, 118059725.
  Oleoyl-CoA => (9Z)-Octadecenoic acid. Oleoyl-CoA + H2O <=> CoA + (9Z)-Octadecenoic acid (R08176, EC 3.1.2.2). Catalysed by acyl-coenzyme A thioesterase 1/2/4: 118041654.
  Links Oleoyl-CoA and Linoleoyl-CoA. Oleoyl-CoA + 2 Ferrocytochrome b5 + Oxygen + 2 H+ <=> Linoleoyl-CoA + 2 Ferricytochrome b5 + 2 H2O (R11043, EC 1.14.19.6). Catalysed by omega-6 fatty acid desaturase / acyl-lipid omega-6 desaturase (Delta-12 desaturase): 118043755, 118049781, 118049805, 118049806, 118049817, 118052395.
  gamma-Linolenoyl-CoA => (6Z,9Z,12Z)-Octadecatrienoic acid. gamma-Linolenoyl-CoA + H2O <=> CoA + (6Z,9Z,12Z)-Octadecatrienoic acid (R08181, EC 3.1.2.2). Catalysed by acyl-coenzyme A thioesterase 1/2/4: 118041654.
  Linoleoyl-CoA => Linoleate. Linoleoyl-CoA + H2O <=> CoA + Linoleate (R08177, EC 3.1.2.2). Catalysed by acyl-coenzyme A thioesterase 1/2/4: 118041654.
  (9Z,12Z,15Z)-Octadecatrienoyl-CoA => (9Z,12Z,15Z)-Octadecatrienoic acid. (9Z,12Z,15Z)-Octadecatrienoyl-CoA + H2O <=> CoA + (9Z,12Z,15Z)-Octadecatrienoic acid (R08178, EC 3.1.2.2). Catalysed by acyl-coenzyme A thioesterase 1/2/4: 118041654.
  Stearoyl-CoA => Octadecanoic acid. Stearoyl-CoA + H2O <=> CoA + Octadecanoic acid (R08174, EC 3.1.2.2). Catalysed by acyl-coenzyme A thioesterase 1/2/4: 118041654.
  Eicosanoyl-CoA => Icosanoic acid. Eicosanoyl-CoA + H2O <=> CoA + Icosanoic acid (R08175, EC 3.1.2.2). Catalysed by acyl-coenzyme A thioesterase 1/2/4: 118041654.
  (5Z,8Z,11Z,14Z,17Z)-Icosapentaenoyl-CoA => (5Z,8Z,11Z,14Z,17Z)-Icosapentaenoic acid. (5Z,8Z,11Z,14Z,17Z)-Icosapentaenoyl-CoA + H2O <=> CoA + (5Z,8Z,11Z,14Z,17Z)-Icosapentaenoic acid (R08179, EC 3.1.2.2). Catalysed by acyl-coenzyme A thioesterase 1/2/4: 118041654.
  8,11,14-Eicosatrienoyl-CoA => Dihomo-gamma-linolenate. 8,11,14-Eicosatrienoyl-CoA + H2O <=> CoA + Dihomo-gamma-linolenate (R08182, EC 3.1.2.2). Catalysed by acyl-coenzyme A thioesterase 1/2/4: 118041654.
  Arachidonyl-CoA => Arachidonate. Arachidonyl-CoA + H2O <=> CoA + Arachidonate (R08183, EC 3.1.2.2). Catalysed by acyl-coenzyme A thioesterase 1/2/4: 118041654.

The pathway described above: Biosynthesis of unsaturated fatty acids - Populus alba (white poplar)
KEGG pathway palz01040
Class: Metabolism > Lipid metabolism

[Modules complete in this genome]
  Fatty acid elongation in endoplasmic reticulum (M00415)
